Glycine biosynthesis in Flavipsychrobacter stenotrophus

Class: Amino-acid biosynthesis. Proteins placed by automatic annotation (unreviewed entries).

Sub-pathway: glycine from L-serine
Step 1 of 1: glycine hydroxymethyltransferase (EC 2.1.2.1). Genes: glyA (CJD36_002985, A0A2S7T1J7)
  (6R)-5,10-methylene-5,6,7,8-tetrahydrofolate + glycine + H2O = (6S)-5,6,7,8-tetrahydrofolate + L-serine [RHEA:15481]
